# Integrated stress response (ISR) signaling pathway - Levilactobacillus namurensis
KEGG pathway lna04156
Organism: Levilactobacillus namurensis (Prokaryotes > Bacteria > Bacilli > Levilactobacillus)
Genes are placed on KEGG's reference pathway by orthology. The organism may not use every step.
Class: Cellular Processes > Cell growth and death

[Genes]
RIN67_01710: tRNA-Ile [K14230]
RIN67_05290: tRNA-Met [K14230]
RIN67_05295: tRNA-Ile [K14230]
RIN67_05305: tRNA-Met [K14230]
RIN67_05340: tRNA-Met [K14230]
RIN67_08630: tRNA-Ile [K14230]
dnaK (RIN67_07350): molecular chaperone DnaK [K04043]
groL (RIN67_09945): chaperonin GroEL [K04077; EC 5.6.1.7]
